# Phytohormone action > signalling peptides > CRP (cysteine-rich-peptide) category > GASA/GAST-peptide activity > GASA-precursor polypeptide

Organism: Pisum sativum
Source: MapMan bin assignment (PLAZA 5.0)

Genes assigned to this bin (26):
- Psat0s10939g0040
- Psat0s2968g0040
- Psat0s410g0040
- Psat1g079160
- Psat2g048160
- Psat2g067400
- Psat2g081280
- Psat3g049320
- Psat3g076120
- Psat3g197600
- Psat4g056040
- Psat4g098040
- Psat4g126760
- Psat5g013120
- Psat5g039600
- Psat5g148720
- Psat5g198680
- Psat5g253640
- Psat6g002880
- Psat6g002920
- Psat6g002960
- Psat6g003000
- Psat6g014400
- Psat6g120160
- Psat6g187360
- Psat7g074080

Identifier: 11.10.2.1.1
Parent bin: Phytohormone action > signalling peptides > CRP (cysteine-rich-peptide) category > GASA/GAST-peptide activity
